Solute transport > carrier-mediated transport > DMT superfamily > solute transporter (UmamiT)
Lolium perenne, MapMan bin assignment (PLAZA 5.0)

Identifier: 24.2.1.5
Parent bin: Solute transport > carrier-mediated transport > DMT superfamily

Genes assigned to this bin (45):
V3.Lp_chr6_0G16940, V3.Lp_chr7_0.1G4688, V3.Lp_chr6_0G14138, V3.Lp_chr6_0G322, V3.Lp_chr7_0.1G144, V3.Lp_chr2_0G8596, V3.Lp_chr4_0G3750, V3.Lp_chr7_0.1G180, V3.Lp_chr7_0.1G10520, V3.Lp_chr1_0G16514, V3.Lp_chr1_0G488, V3.Lp_chr2_0G7692, V3.Lp_chr3_0G6032, V3.Lp_chr1_0G12666, V3.Lp_chr1_0G6710, V3.Lp_chr4_0G26334, V3.Lp_chr7_0.1G5742, V3.Lp_chr2_0G16722, V3.Lp_chr1_0G9122, V3.Lp_chr1_0G6684, V3.Lp_chr7_0.1G6730, V3.Lp_chr3_0G24118, V3.Lp_chr3_0G17520, V3.Lp_chr6_0G2910, V3.Lp_chr3_0G23596,
V3.Lp_chr3_0G3082, V3.Lp_chr1_0G6678, V3.Lp_chr3_0G17522, V3.Lp_chr1_0G502, V3.Lp_chr4_0G26338, V3.Lp_chr3_0G10136, V3.Lp_chr7_0.1G182, V3.Lp_chr7_0.1G8524, V3.Lp_chr1_0G14568, V3.Lp_chr6_0G2912, V3.Lp_chr2_0G7696, V3.Lp_chr3_0G11048, V3.Lp_chr2_0G16686, V3.Lp_chr2_0G16682, V3.Lp_chr3_0G18640, V3.Lp_chr4_0G28774, V3.Lp_chr3_0G11904, V3.Lp_chr2_0G24886, V3.Lp_chr5_0G13178, V3.Lp_chr1_0G4118
